# Carbon fixation pathways in prokaryotes - Actinocatenispora thailandica
KEGG pathway atl00720
Organism: Actinocatenispora thailandica (Prokaryotes > Bacteria > Actinomycetota > Actinocatenispora)
Genes are placed on KEGG's reference pathway by orthology. The organism may not use every step.
Class: Metabolism > Energy metabolism

Carbon fixation is an important pathway for autotrophs living in various environments. Plants and cyanobacteria fix CO2 as organic compounds using solar energy mainly by the reductive pentose phosphate cycle (also called Calvin cycle, Calvin-Benson cycle, or Calvin-Benson-Bassham cycle). There are, at least, five additional carbon fixation pathways known to exist in autotrophic bacteria and archaea, which differ in reducing compounds, energy source, and oxygen sensitivity of enzymes. (i) The reductive citric acid cycle (Arnon-Buchanan cycle) is found in microaerophiles and anaerobes, such as green sulfur bacteria. In one complete turn of this cycle, four molecules of CO2 are fixed by the enzymes that are sensitive to oxygen, resulting in the production of one molecule of oxaloacetate, which is itself an intermediate of the cycle. (ii) The reductive acetyl-CoA pathway (Wood-Ljungdahl pathway) is found in strictly anaerobic bacteria and archaea (Proteobacteria, Planctomycetes, Spirochaetes, and Euryarchaeota), some of which are methane-forming. A bifunctional enzyme, carbon monoxide dehydrogenase/acetyl-CoA synthase, catalyzes the reactions from CO2 to CO and from CO2 to a methyl group, and then to generate acetyl-CoA. (iii) The 3-hydroxypropionate bicycle is found in some green non-sulphur bacteria of the family Chloroflexaceae. In one complete turn of this bicycle, three molecules of bicarbonate are converted into one molecule of pyruvate. In addition, this bicycle provides the secondary benefit of useful intermediates for biosynthesis: acetyl-CoA, glyoxylate, and succinyl-CoA. (iv) The hydroxypropionate-hydroxybutyrate cycle is found in aerobic Crenarchaeota, Acidianus, Metallosphaera, and Sulfolobales. Some of the intermediates and the carboxylation reactions are the same as in the 3-hydroxypropionate bicycle. One complete turn of this cycle generates two molecules of acetyl-CoA, one of which is reutilized in the the cycle and the other is removed for cell material biosynthesis. (v) The dicarboxylate-hydroxybutyrate cycle was named after its intermediates: succinate (a kind of dicarboxylate) and hydroxybutyrate. This cycle has been found only in Ignicoccus hospitals, a strictly anaerobic hyperthermophilic archaea. Recent genome study suggests that this cycle may exist in Desulfurococcales (to which Ignicoccus belongs) and Thermoproteales (a taxon close to the origin of archaea). The first half of the cycle, from acetyl-CoA to succinate-CoA, corresponds to the reductive citric acid cycle and the latter half of the cycle, from succinate-CoA to two molecules of acetyl-CoA, corresponds to the hydroxypropionate-hydroxybutyrate cycle.

Reductive citrate cycle (Arnon-Buchanan cycle) (module M00173, partly present):
Step 1: Acetyl-CoA => Pyruvate. 2 Reduced ferredoxin + Acetyl-CoA + CO2 + 2 H+ <=> 2 Oxidized ferredoxin + Pyruvate + CoA (R01196, EC 1.2.7.11). Catalysed by 2-oxoglutarate/2-oxoacid ferredoxin oxidoreductase subunit alpha: Athai_54740; 2-oxoglutarate/2-oxoacid ferredoxin oxidoreductase subunit beta: Athai_54750.
Step 2: Pyruvate => Phosphoenolpyruvate. ATP + Pyruvate + Orthophosphate <=> AMP + Phosphoenolpyruvate + Diphosphate (R00206, EC 2.7.9.1). Catalysed by pyruvate, orthophosphate dikinase: Athai_40210.
Step 3: Phosphoenolpyruvate => Oxaloacetate. Orthophosphate + Oxaloacetate <=> H2O + Phosphoenolpyruvate + CO2 (R00345, EC 4.1.1.31). Catalysed by phosphoenolpyruvate carboxylase: ppc (Athai_04810).
Step 4: Oxaloacetate => (S)-Malate. (S)-Malate + NAD+ <=> Oxaloacetate + NADH + H+ (R00342, EC 1.1.1.37). Catalysed by malate dehydrogenase: mdh_2 (Athai_52080), mdh_1 (Athai_26300).
Step 5: (S)-Malate <=> Fumarate. (S)-Malate <=> Fumarate + H2O (R01082, EC 4.2.1.2). Catalysed by fumarate hydratase, class II: fumC (Athai_00850).
Step 6: Fumarate <=> Succinate. Quinone + Succinate <=> Hydroquinone + Fumarate (R02164, EC 1.3.5.1). Catalysed by succinate dehydrogenase flavoprotein subunit: sdhA_1 (Athai_06110), sdhA_2 (Athai_30320); succinate dehydrogenase iron-sulfur subunit: sdhB (Athai_06100), Athai_30310; succinate dehydrogenase cytochrome b subunit: Athai_30330.
Step 7: Succinate => Succinyl-CoA. ATP + Succinate + CoA <=> ADP + Orthophosphate + Succinyl-CoA (R00405, EC 6.2.1.5). Catalysed by succinyl-CoA synthetase alpha subunit: sucD (Athai_52400); succinyl-CoA synthetase beta subunit: sucC1 (Athai_52410).
Step 8: Succinyl-CoA => 2-Oxoglutarate. 2 Reduced ferredoxin + Succinyl-CoA + CO2 + 2 H+ <=> 2 Oxidized ferredoxin + 2-Oxoglutarate + CoA (R01197, EC 1.2.7.11, 1.2.7.3). Catalysed by 2-oxoglutarate/2-oxoacid ferredoxin oxidoreductase subunit alpha: Athai_54740; 2-oxoglutarate/2-oxoacid ferredoxin oxidoreductase subunit beta: Athai_54750.
Step 9: 2-Oxoglutarate => Isocitrate. Isocitrate + NADP+ <=> 2-Oxoglutarate + CO2 + NADPH + H+ (R00267, EC 1.1.1.42). Catalysed by isocitrate dehydrogenase: icd (Athai_52060).
Step 10: Isocitrate => cis-Aconitate. Isocitrate <=> cis-Aconitate + H2O (R01900, EC 4.2.1.3). Catalysed by aconitate hydratase: Athai_33740, Athai_48940.
Step 11: cis-Aconitate => Citrate. Citrate <=> cis-Aconitate + H2O (R01325, EC 4.2.1.3). Catalysed by aconitate hydratase: Athai_33740, Athai_48940.
Step 12: Citrate => (3S)-Citryl-CoA. Reaction R01322. No gene is listed for this step.
Step 13: (3S)-Citryl-CoA => Oxaloacetate + Acetyl-CoA. Reaction R00354. No gene is listed for this step.

Further reactions:
- Acetyl-CoA => Malonyl-CoA. ATP + Acetyl-CoA + HCO3- <=> ADP + Orthophosphate + Malonyl-CoA (R00742, EC 6.4.1.2). Catalysed by acetyl-CoA carboxylase, biotin carboxylase subunit: Athai_63330, Athai_63340; acetyl-CoA carboxylase biotin carboxyl carrier protein: Athai_44090.
- (S)-Methylmalonyl-CoA => (R)-Methylmalonyl-CoA. (R)-Methylmalonyl-CoA <=> (S)-Methylmalonyl-CoA (R02765, EC 5.1.99.1). Catalysed by methylmalonyl-CoA/ethylmalonyl-CoA epimerase: mce (Athai_20740).
- (R)-Methylmalonyl-CoA <=> Succinyl-CoA (R00833, EC 5.4.99.2). Catalysed by methylmalonyl-CoA mutase, N-terminal domain: Athai_06550.
- Acetoacetyl-CoA => Acetyl-CoA. 2 Acetyl-CoA <=> CoA + Acetoacetyl-CoA (R00238, EC 2.3.1.9). Catalysed by acetyl-CoA C-acetyltransferase: atoB (Athai_40820), Athai_05350, Athai_20750.
- 10-Formyltetrahydrofolate => 5,10-Methenyltetrahydrofolate. 5,10-Methenyltetrahydrofolate + H2O <=> 10-Formyltetrahydrofolate + H+ (R01655, EC 3.5.4.9). Catalysed by methylenetetrahydrofolate dehydrogenase (NADP+) / methenyltetrahydrofolate cyclohydrolase: folD_2 (Athai_52090), folD_1 (Athai_27290); methenyltetrahydrofolate cyclohydrolase: Athai_27280.
- 5,10-Methenyltetrahydrofolate => 5,10-Methylenetetrahydrofolate. 5,10-Methylenetetrahydrofolate + NADP+ <=> 5,10-Methenyltetrahydrofolate + NADPH (R01220, EC 1.5.1.5). Catalysed by methylenetetrahydrofolate dehydrogenase (NADP+) / methenyltetrahydrofolate cyclohydrolase: folD_2, folD_1.
- 5,10-Methylenetetrahydrofolate => 5-Methyltetrahydrofolate. 5-Methyltetrahydrofolate + NAD+ <=> 5,10-Methylenetetrahydrofolate + NADH + H+ (R07168, EC 1.5.1.54). Catalysed by methylenetetrahydrofolate reductase (NADH): Athai_24250.
- Acetyl phosphate <=> Acetate. ATP + Acetate <=> ADP + Acetyl phosphate (R00315, EC 2.7.2.1). Catalysed by acetate kinase: ackA_2 (Athai_37130), ackA_1 (Athai_06970).
- Acetate => Acetyl-CoA. ATP + Acetate + CoA <=> AMP + Diphosphate + Acetyl-CoA (R00235, EC 6.2.1.1). Catalysed by acetyl-CoA synthetase: acs_2 (Athai_36110), Athai_01960, Athai_09100.
